Cationic antimicrobial peptide (CAMP) resistance - Aminobacter niigataensis
KEGG pathway anj01503
Organism: Aminobacter niigataensis (Prokaryotes > Bacteria > Alphaproteobacteria > Aminobacter)
The steps and any description are KEGG's general ones. This genome's genes are matched to them by orthology.
Class: Human Diseases > Drug resistance: antimicrobial

[Interactions and regulation (reference wiring, genes placed by orthology)]
- AMD1_4345 [prtC] inhibits LL-37.
- acrA/mdtA/AMD1_1967 [acrA] binds acrB/RND multidrug efflux transporter/AMD1_4500 [acrB].
- The complex of acrA/mdtA/AMD1_1967 [acrA] + acrB/RND multidrug efflux transporter/AMD1_4500 [acrB] binds bepC/AMD1_PA0034 [tolC].
- lpxA activates KDO2-lipid A.

[Genes]
- AMD1_4345: Cysteine-rich secretory protein family protein [K01406; EC 3.4.24.40]
- AMD1_3575: N-acetylmuramoyl-L-alanine amidase [K01448; EC 3.5.1.28]
- erfK (AMD1_0436): Putative L,D-transpeptidase ErfK/SrfK [K19236]
- ycfS (AMD1_1878): Putative L,D-transpeptidase YcfS [K19236]
- ynhG (AMD1_3610): Putative L,D-transpeptidase YnhG [K19236]
- erfK (AMD1_4422): Putative L,D-transpeptidase ErfK/SrfK [K19236]
- ybiS (AMD1_4646): Putative L,D-transpeptidase YbiS [K19236]
- degP (AMD1_2760): putative periplasmic serine endoprotease DegP-like [K04771; EC 3.4.21.107]
- htrA (AMD1_4381): putative periplasmic serine endoprotease DegP-like [K04771; EC 3.4.21.107]
- acrA (AMD1_1134): multidrug efflux pump membrane fusion lipoprotein AcrA [K03585]
- AMD1_1967: putative Co/Zn/Cd efflux system membrane fusion protein [K03585]
- mdtA (AMD1_4501): Multidrug transporter MdtA [K03585]
- acrB (AMD1_1135): multidrug efflux pump RND permease AcrB [K18138]
- RND multidrug efflux transporter (AMD1_1966): Acriflavin resistance protein [K18138]
- AMD1_4500: Uncharacterized transporter HI_0895 [K18138]
- bepC (AMD1_3706): Outer membrane efflux protein BepC [K12340]
- AMD1_PA0034: Type I secretion outer membrane protein, TolC precursor [K12340]
- lpxA (AMD1_3292): UDP-N-acetylglucosamine acyltransferase [K00677; EC 2.3.1.129]
